EMBL GEMs Tomitella biformata AHU 1821: Threonine and Lysine Metabolism
Organism: Tomitella biformata AHU 1821
12 reactions and 15 genes.
The model file names no subsystems; reactions are grouped by the subsystem or pathway that their identifiers have in BiGG, VMH, KEGG or MetaCyc, so a group may be only a fragment of its pathway.

- L-Aspartate + ATP <-> 4-Phospho-L-aspartate + ADP in the cytosol. Aspartate kinase (EC 2.7.2.4), encoded by WP_024793706.1.
- L-Aspartate 4-semialdehyde + Nicotinamide adenine dinucleotide phosphate + Phosphate <-> 4-Phospho-L-aspartate + H+ + Nicotinamide adenine dinucleotide phosphate - reduced in the cytosol. Aspartate-semialdehyde dehydrogenase (EC 1.2.1.11), encoded by WP_024793707.1.
- L-Homoserine + Nicotinamide adenine dinucleotide phosphate <-> L-Aspartate 4-semialdehyde + H+ + Nicotinamide adenine dinucleotide phosphate - reduced in the cytosol. Homoserine dehydrogenase (NADPH) (EC 1.1.1.3), encoded by WP_024794328.1.
- L-Aspartate 4-semialdehyde + Pyruvate -> 2,3-Dihydrodipicolinate + H+ + 2 H2O in the cytosol. Dihydrodipicolinate synthase, encoded by WP_024796767.1 or WP_038171687.1.
- 2,3-Dihydrodipicolinate + H+ + Nicotinamide adenine dinucleotide phosphate - reduced -> Nicotinamide adenine dinucleotide phosphate + 2,3,4,5-Tetrahydrodipicolinate in the cytosol. Dihydrodipicolinate reductase (NADPH) (EC 1.3.1.26), encoded by WP_024796760.1.
- H2O + Succinyl-CoA + 2,3,4,5-Tetrahydrodipicolinate -> Coenzyme A + N-Succinyl-2-L-amino-6-oxoheptanedioate in the cytosol. Tetrahydrodipicolinate succinylase (EC 2.3.1.117), encoded by WP_024793801.1.
- 2-Oxoglutarate + N-Succinyl-LL-2,6-diaminoheptanedioate <-> L-Glutamate + N-Succinyl-2-L-amino-6-oxoheptanedioate in the cytosol. Succinyldiaminopimelate transaminase (EC 2.6.1.17), encoded by WP_024793793.1 or WP_024794713.1.
- ATP + L-Homoserine -> ADP + H+ + O-Phospho-L-homoserine in the cytosol. Homoserine kinase (EC 2.7.1.39), encoded by WP_024794326.1.
- H2O + O-Phospho-L-homoserine -> Phosphate + L-Threonine in the cytosol. Threonine synthase (EC 4.2.3.1), encoded by WP_024794327.1.
- H2O + N-Succinyl-LL-2,6-diaminoheptanedioate -> LL-2,6-Diaminoheptanedioate + Succinate in the cytosol. Succinyl-diaminopimelate desuccinylase (EC 3.5.1.18), encoded by WP_038169863.1.
- LL-2,6-Diaminoheptanedioate <-> Meso-2,6-Diaminoheptanedioate in the cytosol. Diaminopimelate epimerase (EC 5.1.1.7), encoded by WP_024796800.1.
- Meso-2,6-Diaminoheptanedioate + H+ -> CO2 + L-Lysine in the cytosol. Diaminopimelate decarboxylase (EC 4.1.1.20), encoded by WP_024793937.1 or WP_024794329.1.